DNA replication in Hoylesella shahii DSM 15611 = JCM 12083

Class: Genetic information processing. Proteins placed by automatic annotation (unreviewed entries).

Member: ribonucleoside-diphosphate reductase (EC 1.17.4.1). Genes: EJ73_00335 (A0A318HZP4), EJ73_00336 (A0A318I3V7)
  a 2'-deoxyribonucleoside 5'-diphosphate + [thioredoxin]-disulfide + H2O = a ribonucleoside 5'-diphosphate + [thioredoxin]-dithiol [RHEA:23252]
